Pathway: Cobalamin transport and metabolism - Micromonospora sp. HM134
KEGG pathway mich04980
Organism: Micromonospora sp. HM134 (Prokaryotes > Bacteria > Actinomycetota > Micromonospora)
Derived from the reference map by orthology, which does not show that the pathway is active here.
Class: Organismal Systems > Digestive system

Interactions and regulation (reference wiring, genes placed by orthology):
  FJK98_26860 [MMAB] activates Cob(II)alamin by binding.
  Cobamide coenzyme binds meaB.

Genes:
  FJK98_26860: cob(I)yrinic acid a,c-diamide adenosyltransferase [K00798; EC 2.5.1.17]
  meaB (FJK98_26760): methylmalonyl Co-A mutase-associated GTPase MeaB [K07588; EC 3.6.5.-]
  metH (FJK98_19485): methionine synthase [K00548; EC 2.1.1.13]
